CTP biosynthesis via de novo pathway in Paucimonas lemoignei

Class: Pyrimidine metabolism. Proteins placed by automatic annotation (unreviewed entries).

Sub-pathway: UDP from UMP (UMPK route)
Step 1 of 1: UMP kinase (EC 2.7.4.22). Genes: pyrH (EDC30_101491, A0A4R3I484)
  UMP + ATP = UDP + ADP [RHEA:24400]

Sub-pathway: CTP from UDP
Step 2 of 2: CTP synthase (glutamine hydrolyzing) (EC 6.3.4.2). Genes: pyrG (EDC30_108168, A0A4R3HTT8)
  UTP + L-glutamine + ATP + H2O = CTP + L-glutamate + ADP + phosphate + 2 H(+) [RHEA:26426]
  UTP + NH4(+) + ATP = CTP + ADP + phosphate + 2 H(+) [RHEA:16597]
  L-glutamine + H2O = L-glutamate + NH4(+) [RHEA:15889]
